Flp/Tad pili in Iodobacter ciconiae H11R3

Genome GCF_003952345.1 (Betaproteobacteria); 1 of 12 orthologous groups present.

- TadD, Flp/Tad pilus assembly pilotin TadD, contains TPR repeats (COG5010): EJO50_RS00945 (WP_125971152.1, 292 aa), EJO50_RS13305 (WP_125974925.1, 588 aa)
Not found in this genome: CpaA (COG4960), CpaB (COG3745), CpaC (COG4964), CpaE (COG4963), CpaF (COG4962), Flp (COG3847), RcpB (COG6008), TadB (COG4965), TadC (COG2064), TadE (COG4961), TadF (COG6007)
